One subsystem of EMBL GEMs Halomonas desiderata SP1, a genome-scale metabolic model of Halomonas desiderata SP1: 178 reactions and 27 genes (part 1 of 2).
The model file names no subsystems; reactions are grouped by the subsystem or pathway that their identifiers have in BiGG, VMH, KEGG or MetaCyc, so a group may be only a fragment of its pathway.

1. Acyl-(acyl carrier protein):phosphate acyltransferase (C12:0)
   Dodecanoyl-ACP (n-C12:0ACP) + H+ + Phosphate → Acyl carrier protein + Dodecanoly-phosphate (n-C12:0)  (cytosol)
   Genes: plsX [WP_086508366_1] or (acpP [WP_008956801_1] and plsX [WP_086508366_1])

2. Acyl-phosphate:glycerol-3-phosphate acyltransferase (C12:0)
   Dodecanoly-phosphate (n-C12:0) + Glycerol 3-phosphate → 1-dodecanoyl-sn-glycerol 3-phosphate + H+ + Phosphate  (cytosol)
   Genes: plsY [WP_086508487_1]

3. 1-tetradecanoyl-sn-glycerol 3-phosphate O-acyltransferase (n-C12:0), EC 2.3.1.51
   1-dodecanoyl-sn-glycerol 3-phosphate + Dodecanoyl-ACP (n-C12:0ACP) → Acyl carrier protein + 1,2-didodecanoyl-sn-glycerol 3-phosphate  (cytosol)
   Genes: WP_086508004.1

4. CDP-diacylglycerol synthetase (n-C12:0), EC 2.7.7.41
   CTP + H+ + 1,2-didodecanoyl-sn-glycerol 3-phosphate → CDP-1,2-didodecanoylglycerol + Diphosphate  (cytosol)
   Genes: WP_086509341.1

5. Phosphatidylglycerol synthase (n-C12:0), EC 2.7.8.5
   CDP-1,2-didodecanoylglycerol + Glycerol 3-phosphate → CMP + H+ + Phosphatidylglycerophosphate (didodecanoyl, n-C12:0)  (cytosol)
   Genes: pgsA [WP_086508806_1]

6. Phosphatidylglycerol phosphate phosphatase (n-C14:0), EC 3.1.3.27
   H2O + Phosphatidylglycerophosphate (didodecanoyl, n-C12:0) → Phosphatidylglycerol (didodecanoyl, n-C12:0) + Phosphate  (cytosol)
   Genes: C4S71_RS04205 [WP_010627176_1]

7. Phosphatidylserine syntase (n-C12:0), EC 2.7.8.8
   CDP-1,2-didodecanoylglycerol + L-Serine → CMP + H+ + Phosphatidylserine (didodecanoyl, n-C12:0)  (cytosol)
   Genes: WP_086511937.1

8. Phosphatidylserine decarboxylase (n-C12:0), EC 4.1.1.65
   H+ + Phosphatidylserine (didodecanoyl, n-C12:0) → CO2 + Phosphatidylethanolamine (didodecanoyl, n-C12:0)  (cytosol)
   Genes: WP_086512012.1

9. Phosphatidate phosphatase (n-C12:0)
   H2O + 1,2-didodecanoyl-sn-glycerol 3-phosphate → 1,2-Diacyl-sn-glycerol (didodecanoyl, n-C12:0) + Phosphate  (cytosol)

10. Diacylglycerol kinase (n-C12:0)
   1,2-Diacyl-sn-glycerol (didodecanoyl, n-C12:0) + ATP → ADP + H+ + 1,2-didodecanoyl-sn-glycerol 3-phosphate  (cytosol)
   Genes: WP_086508189.1 or C4S71_RS15775 [WP_086508626_1]

11. Acylphosphatase (C12:0)
   Dodecanoly-phosphate (n-C12:0) + H2O → Dodecanoate (n-C12:0) + 2 H+ + Phosphate  (cytosol)
   Genes: yccX [WP_010628628_1]

12. 2-acyl-glycerophospho-ethanolamine acyltransferase (n-C12:0)
   2-Acyl-sn-glycero-3-phosphoethanolamine (n-C12:0) + ATP + Dodecanoate (n-C12:0) → AMP + Phosphatidylethanolamine (didodecanoyl, n-C12:0) + Diphosphate  (cytosol)
   Genes: C4S71_RS20445 [WP_086508972_1]

13. 2-acyl-glycerophospho-glycerol acyltransferase (n-C12:0)
   2-Acyl-sn-glycero-3-phosphoglycerol (n-C12:0) + ATP + Dodecanoate (n-C12:0) → AMP + Phosphatidylglycerol (didodecanoyl, n-C12:0) + Diphosphate  (cytosol)
   Genes: C4S71_RS20445 [WP_086508972_1]

14. Acyl-(acyl carrier protein):phosphate acyltransferase (C14:0)
   H+ + Myristoyl-ACP (n-C14:0ACP) + Phosphate → Acyl carrier protein + Tetradecanoyl-phosphate (n-C14:0)  (cytosol)
   Genes: plsX [WP_086508366_1] or (acpP [WP_008956801_1] and plsX [WP_086508366_1])

15. Acyl-phosphate:glycerol-3-phosphate acyltransferase (C14:0)
   Glycerol 3-phosphate + Tetradecanoyl-phosphate (n-C14:0) → 1-tetradecanoyl-sn-glycerol 3-phosphate + H+ + Phosphate  (cytosol)
   Genes: plsY [WP_086508487_1]

16. 1-tetradecanoyl-sn-glycerol 3-phosphate O-acyltransferase (n-C14:0), EC 2.3.1.51
   1-tetradecanoyl-sn-glycerol 3-phosphate + Myristoyl-ACP (n-C14:0ACP) → Acyl carrier protein + 1,2-ditetradecanoyl-sn-glycerol 3-phosphate  (cytosol)
   Genes: WP_086508004.1

17. CDP-diacylglycerol synthetase (n-C14:0), EC 2.7.7.41
   CTP + H+ + 1,2-ditetradecanoyl-sn-glycerol 3-phosphate → CDP-1,2-ditetradecanoylglycerol + Diphosphate  (cytosol)

18. Phosphatidylglycerol synthase (n-C14:0)
   CDP-1,2-ditetradecanoylglycerol + Glycerol 3-phosphate → CMP + H+ + Phosphatidylglycerophosphate (ditetradecanoyl, n-C14:0)  (cytosol)
   Genes: pgsA [WP_086508806_1]

19. Phosphatidylserine syntase (n-C14:0)
   CDP-1,2-ditetradecanoylglycerol + L-Serine → CMP + H+ + Phosphatidylserine (ditetradecanoyl, n-C14:0)  (cytosol)

20. Phosphatidylserine decarboxylase (n-C14:0)
   H+ + Phosphatidylserine (ditetradecanoyl, n-C14:0) → CO2 + Phosphatidylethanolamine (ditetradecanoyl, n-C14:0)  (cytosol)

21. Phosphatidate phosphatase (n-C14:0)
   H2O + 1,2-ditetradecanoyl-sn-glycerol 3-phosphate → 1,2-Diacyl-sn-glycerol (ditetradecanoyl, n-C14:0) + Phosphate  (cytosol)

22. Diacylglycerol kinase (n-C14:0)
   1,2-Diacyl-sn-glycerol (ditetradecanoyl, n-C14:0) + ATP → ADP + H+ + 1,2-ditetradecanoyl-sn-glycerol 3-phosphate  (cytosol)
   Genes: WP_086508189.1 or C4S71_RS15775 [WP_086508626_1]

23. Acylphosphatase (C14:0)
   H2O + Tetradecanoyl-phosphate (n-C14:0) → 2 H+ + Phosphate + Tetradecanoate (n-C14:0)  (cytosol)
   Genes: yccX [WP_010628628_1]

24. 2-acyl-glycerophospho-ethanolamine acyltransferase (n-C14:0)
   2-Acyl-sn-glycero-3-phosphoethanolamine (n-C14:0) + ATP + Tetradecanoate (n-C14:0) → AMP + Phosphatidylethanolamine (ditetradecanoyl, n-C14:0) + Diphosphate  (cytosol)
   Genes: C4S71_RS20445 [WP_086508972_1]

25. 2-acyl-glycerophospho-glycerol acyltransferase (n-C14:0)
   2-Acyl-sn-glycero-3-phosphoglycerol (n-C14:0) + ATP + Tetradecanoate (n-C14:0) → AMP + Phosphatidylglycerol (ditetradecanoyl, n-C14:0) + Diphosphate  (cytosol)
   Genes: C4S71_RS20445 [WP_086508972_1]

26. Acyl-(acyl carrier protein):phosphate acyltransferase (C14:1)
   H+ + Phosphate + Cis-tetradec-7-enoyl-[acyl-carrier protein] (n-C14:1) → Acyl carrier protein + Tetradecanoyl-phosphate (n-C14:1)  (cytosol)
   Genes: plsX [WP_086508366_1] or (acpP [WP_008956801_1] and plsX [WP_086508366_1])

27. Acyl-phosphate:glycerol-3-phosphate acyltransferase (C14:1)
   Glycerol 3-phosphate + Tetradecanoyl-phosphate (n-C14:1) → 1-tetradec-7-enoyl-sn-glycerol 3-phosphate + H+ + Phosphate  (cytosol)
   Genes: plsY [WP_086508487_1]

28. 1-tetradec-7-enoyl-sn-glycerol 3-phosphate O-acyltransferase (n-C14:1), EC 2.3.1.51
   1-tetradec-7-enoyl-sn-glycerol 3-phosphate + Cis-tetradec-7-enoyl-[acyl-carrier protein] (n-C14:1) → Acyl carrier protein + 1,2-ditetradec-7-enoyl-sn-glycerol 3-phosphate  (cytosol)
   Genes: WP_086508004.1

29. CDP-diacylglycerol synthetase (n-C14:1), EC 2.7.7.41
   CTP + H+ + 1,2-ditetradec-7-enoyl-sn-glycerol 3-phosphate → CDP-1,2-ditetradec-7-enoylglycerol + Diphosphate  (cytosol)

30. Phosphatidylglycerol synthase (n-C14:1)
   CDP-1,2-ditetradec-7-enoylglycerol + Glycerol 3-phosphate → CMP + H+ + Phosphatidylglycerophosphate (ditetradec-7-enoyl, n-C14:1)  (cytosol)
   Genes: pgsA [WP_086508806_1]

31. Phosphatidylserine syntase (n-C14:1)
   CDP-1,2-ditetradec-7-enoylglycerol + L-Serine → CMP + H+ + Phosphatidylserine (ditetradec-7-enoyl, n-C14:1)  (cytosol)

32. Phosphatidylserine decarboxylase (n-C14:1)
   H+ + Phosphatidylserine (ditetradec-7-enoyl, n-C14:1) → CO2 + Phosphatidylethanolamine (ditetradec-7-enoyl, n-C14:1)  (cytosol)

33. Phosphatidate phosphatase (n-C14:1)
   H2O + 1,2-ditetradec-7-enoyl-sn-glycerol 3-phosphate → 1,2-Diacyl-sn-glycerol (ditetradec-7-enoyl, n-C14:1) + Phosphate  (cytosol)

34. Diacylglycerol kinase (n-C14:1)
   1,2-Diacyl-sn-glycerol (ditetradec-7-enoyl, n-C14:1) + ATP → ADP + H+ + 1,2-ditetradec-7-enoyl-sn-glycerol 3-phosphate  (cytosol)
   Genes: WP_086508189.1 or C4S71_RS15775 [WP_086508626_1]

35. Acylphosphatase (C14:1)
   H2O + Tetradecanoyl-phosphate (n-C14:1) → 2 H+ + Phosphate + Tetradecenoate (n-C14:1)  (cytosol)
   Genes: yccX [WP_010628628_1]

36. 2-acyl-glycerophospho-ethanolamine acyltransferase (n-C14:1)
   2-Acyl-sn-glycero-3-phosphoethanolamine (n-C14:1) + ATP + Tetradecenoate (n-C14:1) → AMP + Phosphatidylethanolamine (ditetradec-7-enoyl, n-C14:1) + Diphosphate  (cytosol)
   Genes: C4S71_RS20445 [WP_086508972_1]

37. 2-acyl-glycerophospho-glycerol acyltransferase (n-C14:1)
   2-Acyl-sn-glycero-3-phosphoglycerol (n-C14:1) + ATP + Tetradecenoate (n-C14:1) → AMP + Phosphatidylglycerol (ditetradec-7-enoyl, n-C14:1) + Diphosphate  (cytosol)
   Genes: C4S71_RS20445 [WP_086508972_1]

38. Acyl-(acyl carrier protein):phosphate acyltransferase (C16:0)
   H+ + Palmitoyl-ACP (n-C16:0ACP) + Phosphate → Acyl carrier protein + Hexadecanoyl-phosphate (n-C16:0)  (cytosol)
   Genes: plsX [WP_086508366_1] or (acpP [WP_008956801_1] and plsX [WP_086508366_1])

39. Acyl-phosphate:glycerol-3-phosphate acyltransferase (C16:0)
   Glycerol 3-phosphate + Hexadecanoyl-phosphate (n-C16:0) → 1-hexadecanoyl-sn-glycerol 3-phosphate + H+ + Phosphate  (cytosol)
   Genes: plsY [WP_086508487_1]

40. 1-hexadecanoyl-sn-glycerol 3-phosphate O-acyltransferase (n-C16:0), EC 2.3.1.51
   1-hexadecanoyl-sn-glycerol 3-phosphate + Palmitoyl-ACP (n-C16:0ACP) → Acyl carrier protein + 1,2-dihexadecanoyl-sn-glycerol 3-phosphate  (cytosol)
   Genes: WP_086508004.1 or WP_086509463.1

41. CDP-diacylglycerol synthetase (n-C16:0), EC 2.7.7.41
   CTP + H+ + 1,2-dihexadecanoyl-sn-glycerol 3-phosphate → CDP-1,2-dihexadecanoylglycerol + Diphosphate  (cytosol)
   Genes: WP_086509341.1

42. CDPPT160
   CDP-1,2-dihexadecanoylglycerol + Myo-Inositol → CMP + H+ + Phosphatidyl 1D myo inositol  (cytosol)

43. Phosphatidylglycerol synthase (n-C16:0), EC 2.7.8.5
   CDP-1,2-dihexadecanoylglycerol + Glycerol 3-phosphate → CMP + H+ + Phosphatidylglycerophosphate (dihexadecanoyl, n-C16:0)  (cytosol)
   Genes: pgsA [WP_086508806_1]

44. Phosphatidylglycerol phosphate phosphatase (n-C16:0), EC 3.1.3.27
   H2O + Phosphatidylglycerophosphate (dihexadecanoyl, n-C16:0) → Phosphatidylglycerol (dihexadecanoyl, n-C16:0) + Phosphate  (cytosol)
   Genes: C4S71_RS04205 [WP_010627176_1]

45. Phosphatidylserine syntase (n-C16:0), EC 2.7.8.8
   CDP-1,2-dihexadecanoylglycerol + L-Serine → CMP + H+ + Phosphatidylserine (dihexadecanoyl, n-C16:0)  (cytosol)
   Genes: WP_086511937.1

46. Phosphatidylserine decarboxylase (n-C16:0), EC 4.1.1.65
   H+ + Phosphatidylserine (dihexadecanoyl, n-C16:0) → CO2 + Phosphatidylethanolamine (dihexadecanoyl, n-C16:0)  (cytosol)
   Genes: WP_086512012.1

47. Acylphosphatase (C16:0)
   H2O + Hexadecanoyl-phosphate (n-C16:0) → 2 H+ + Hexadecanoate (n-C16:0) + Phosphate  (cytosol)
   Genes: yccX [WP_010628628_1]

48. 2-acyl-glycerophospho-ethanolamine acyltransferase (n-C16:0), EC 2.3.1.40
   2-Acyl-sn-glycero-3-phosphoethanolamine (n-C16:0) + ATP + Hexadecanoate (n-C16:0) → AMP + Phosphatidylethanolamine (dihexadecanoyl, n-C16:0) + Diphosphate  (cytosol)
   Genes: C4S71_RS20445 [WP_086508972_1]

49. 2-acyl-glycerophospho-glycerol acyltransferase (n-C16:0)
   2-Acyl-sn-glycero-3-phosphoglycerol (n-C16:0) + ATP + Hexadecanoate (n-C16:0) → AMP + Phosphatidylglycerol (dihexadecanoyl, n-C16:0) + Diphosphate  (cytosol)
   Genes: C4S71_RS20445 [WP_086508972_1]

50. Acyl-(acyl carrier protein):phosphate acyltransferase (C16:1)
   H+ + Cis-hexadec-9-enoyl-[acyl-carrier protein] (n-C16:1) + Phosphate → Acyl carrier protein + Hexadecanoyl-phosphate (n-C16:1)  (cytosol)
   Genes: plsX [WP_086508366_1] or (acpP [WP_008956801_1] and plsX [WP_086508366_1])

51. Acyl-phosphate:glycerol-3-phosphate acyltransferase (C16:1)
   Glycerol 3-phosphate + Hexadecanoyl-phosphate (n-C16:1) → 1-hexadec-9-enoyl-sn-glycerol 3-phosphate + H+ + Phosphate  (cytosol)
   Genes: plsY [WP_086508487_1]

52. 1-hexadec-7-enoyl-sn-glycerol 3-phosphate O-acyltransferase (n-C16:1), EC 2.3.1.51
   1-hexadec-9-enoyl-sn-glycerol 3-phosphate + Cis-hexadec-9-enoyl-[acyl-carrier protein] (n-C16:1) → Acyl carrier protein + 1,2-dihexadec-9-enoyl-sn-glycerol 3-phosphate  (cytosol)
   Genes: WP_086508004.1

53. CDP-diacylglycerol synthetase (n-C16:1), EC 2.7.7.41
   CTP + H+ + 1,2-dihexadec-9-enoyl-sn-glycerol 3-phosphate → CDP-1,2-dihexadec-9-enoylglycerol + Diphosphate  (cytosol)
   Genes: WP_086509341.1

54. Phosphatidylglycerol synthase (n-C16:1), EC 2.7.8.5
   CDP-1,2-dihexadec-9-enoylglycerol + Glycerol 3-phosphate → CMP + H+ + Phosphatidylglycerophosphate (dihexadec-9-enoyl, n-C16:1)  (cytosol)
   Genes: pgsA [WP_086508806_1]

55. Phosphatidylglycerol phosphate phosphatase (n-C16:1), EC 3.1.3.27
   H2O + Phosphatidylglycerophosphate (dihexadec-9-enoyl, n-C16:1) → Phosphatidylglycerol (dihexadec-9-enoyl, n-C16:1) + Phosphate  (cytosol)
   Genes: C4S71_RS04205 [WP_010627176_1]

56. Phosphatidylserine syntase (n-C16:1), EC 2.7.8.8
   CDP-1,2-dihexadec-9-enoylglycerol + L-Serine → CMP + H+ + Phosphatidylserine (dihexadec-9-enoyl, n-C16:1)  (cytosol)
   Genes: WP_086511937.1

57. Phosphatidylserine decarboxylase (n-C16:1), EC 4.1.1.65
   H+ + Phosphatidylserine (dihexadec-9-enoyl, n-C16:1) → CO2 + Phosphatidylethanolamine (dihexadec-9enoyl, n-C16:1)  (cytosol)
   Genes: WP_086512012.1

58. Phosphatidate phosphatase (n-C16:1)
   H2O + 1,2-dihexadec-9-enoyl-sn-glycerol 3-phosphate → 1,2-Diacyl-sn-glycerol (dihexadec-9-enoyl, n-C16:1) + Phosphate  (cytosol)

59. Diacylglycerol kinase (n-C16:1)
   1,2-Diacyl-sn-glycerol (dihexadec-9-enoyl, n-C16:1) + ATP → ADP + H+ + 1,2-dihexadec-9-enoyl-sn-glycerol 3-phosphate  (cytosol)
   Genes: WP_086508189.1 or C4S71_RS15775 [WP_086508626_1]

60. Acylphosphatase (C16:1)
   H2O + Hexadecanoyl-phosphate (n-C16:1) → 2 H+ + Hexadecenoate (n-C16:1) + Phosphate  (cytosol)
   Genes: yccX [WP_010628628_1]

61. 2-acyl-glycerophospho-ethanolamine acyltransferase (n-C16:1)
   2-Acyl-sn-glycero-3-phosphoethanolamine (n-C16:1) + ATP + Hexadecenoate (n-C16:1) → AMP + Phosphatidylethanolamine (dihexadec-9enoyl, n-C16:1) + Diphosphate  (cytosol)
   Genes: C4S71_RS20445 [WP_086508972_1]

62. 2-acyl-glycerophospho-glycerol acyltransferase (n-C16:1)
   2-Acyl-sn-glycero-3-phosphoglycerol (n-C16:1) + ATP + Hexadecenoate (n-C16:1) → AMP + Phosphatidylglycerol (dihexadec-9-enoyl, n-C16:1) + Diphosphate  (cytosol)
   Genes: C4S71_RS20445 [WP_086508972_1]

63. Acyl-(acyl carrier protein):phosphate acyltransferase (C18:0)
   H+ + Octadecanoyl-ACP (n-C18:0ACP) + Phosphate → Acyl carrier protein + Octadecanoyl-phosphate (n-C18:0)  (cytosol)
   Genes: plsX [WP_086508366_1] or (acpP [WP_008956801_1] and plsX [WP_086508366_1])

64. Acyl-phosphate:glycerol-3-phosphate acyltransferase (C18:0)
   Glycerol 3-phosphate + Octadecanoyl-phosphate (n-C18:0) → 1-octadecanoyl-sn-glycerol 3-phosphate + H+ + Phosphate  (cytosol)
   Genes: plsY [WP_086508487_1]

65. 1-octadecanoyl-sn-glycerol 3-phosphate O-acyltransferase (n-C18:0), EC 2.3.1.51
   1-octadecanoyl-sn-glycerol 3-phosphate + Octadecanoyl-ACP (n-C18:0ACP) → Acyl carrier protein + 1,2-dioctadecanoyl-sn-glycerol 3-phosphate  (cytosol)
   Genes: WP_086508004.1

66. CDP-diacylglycerol synthetase (n-C18:0), EC 2.7.7.41
   CTP + H+ + 1,2-dioctadecanoyl-sn-glycerol 3-phosphate → CDP-1,2-dioctadecanoylglycerol + Diphosphate  (cytosol)
   Genes: WP_086509341.1

67. Phosphatidylglycerol synthase (n-C18:0), EC 2.7.8.5
   CDP-1,2-dioctadecanoylglycerol + Glycerol 3-phosphate → CMP + H+ + Phosphatidylglycerophosphate (dioctadecanoyl, n-C18:0)  (cytosol)
   Genes: pgsA [WP_086508806_1]

68. Phosphatidylglycerol phosphate phosphatase (n-C18:0), EC 3.1.3.27
   H2O + Phosphatidylglycerophosphate (dioctadecanoyl, n-C18:0) → Phosphatidylglycerol (dioctadecanoyl, n-C18:0) + Phosphate  (cytosol)
   Genes: C4S71_RS04205 [WP_010627176_1]

69. Phosphatidylserine syntase (n-C18:0), EC 2.7.8.8
   CDP-1,2-dioctadecanoylglycerol + L-Serine → CMP + H+ + Phosphatidylserine (dioctadecanoyl, n-C18:0)  (cytosol)
   Genes: WP_086511937.1

70. Phosphatidylserine decarboxylase (n-C18:0), EC 4.1.1.65
   H+ + Phosphatidylserine (dioctadecanoyl, n-C18:0) → CO2 + Phosphatidylethanolamine (dioctadecanoyl, n-C18:0)  (cytosol)
   Genes: WP_086512012.1

71. Phosphatidate phosphatase (n-C18:0)
   H2O + 1,2-dioctadecanoyl-sn-glycerol 3-phosphate → 1,2-Diacyl-sn-glycerol (dioctadecanoyl, n-C18:0) + Phosphate  (cytosol)

72. Diacylglycerol kinase (n-C18:0)
   1,2-Diacyl-sn-glycerol (dioctadecanoyl, n-C18:0) + ATP → ADP + H+ + 1,2-dioctadecanoyl-sn-glycerol 3-phosphate  (cytosol)
   Genes: WP_086508189.1 or C4S71_RS15775 [WP_086508626_1]

73. Acylphosphatase (C18:0)
   H2O + Octadecanoyl-phosphate (n-C18:0) → 2 H+ + Octadecanoate (n-C18:0) + Phosphate  (cytosol)
   Genes: yccX [WP_010628628_1]

74. 2-acyl-glycerophospho-ethanolamine acyltransferase (n-C18:0), EC 2.3.1.40
   2-Acyl-sn-glycero-3-phosphoethanolamine (n-C18:0) + ATP + Octadecanoate (n-C18:0) → AMP + Phosphatidylethanolamine (dioctadecanoyl, n-C18:0) + Diphosphate  (cytosol)
   Genes: C4S71_RS20445 [WP_086508972_1]

75. 2-acyl-glycerophospho-glycerol acyltransferase (n-C18:0)
   2-Acyl-sn-glycero-3-phosphoglycerol (n-C18:0) + ATP + Octadecanoate (n-C18:0) → AMP + Phosphatidylglycerol (dioctadecanoyl, n-C18:0) + Diphosphate  (cytosol)
   Genes: C4S71_RS20445 [WP_086508972_1]

76. Acyl-(acyl carrier protein):phosphate acyltransferase (C18:1)
   H+ + Cis-octadec-11-enoyl-[acyl-carrier protein] (n-C18:1) + Phosphate → Acyl carrier protein + Octadecanoyl-phosphate (n-C18:1)  (cytosol)
   Genes: plsX [WP_086508366_1] or (acpP [WP_008956801_1] and plsX [WP_086508366_1])

77. Acyl-phosphate:glycerol-3-phosphate acyltransferase (C18:1)
   Glycerol 3-phosphate + Octadecanoyl-phosphate (n-C18:1) → 1-octadec-11-enoyl-sn-glycerol 3-phosphate + H+ + Phosphate  (cytosol)
   Genes: plsY [WP_086508487_1]

78. 1-octadec-7-enoyl-sn-glycerol 3-phosphate O-acyltransferase (n-C18:1), EC 2.3.1.51
   1-octadec-11-enoyl-sn-glycerol 3-phosphate + Cis-octadec-11-enoyl-[acyl-carrier protein] (n-C18:1) → Acyl carrier protein + 1,2-dioctadec-11-enoyl-sn-glycerol 3-phosphate  (cytosol)
   Genes: WP_086508004.1

79. CDP-diacylglycerol synthetase (n-C18:1), EC 2.7.7.41
   CTP + H+ + 1,2-dioctadec-11-enoyl-sn-glycerol 3-phosphate → CDP-1,2-dioctadec-11-enoylglycerol + Diphosphate  (cytosol)
   Genes: WP_086509341.1

80. Phosphatidylglycerol synthase (n-C18:1), EC 2.7.8.5
   CDP-1,2-dioctadec-11-enoylglycerol + Glycerol 3-phosphate → CMP + H+ + Phosphatidylglycerophosphate (dioctadec-11-enoyl, n-C18:1)  (cytosol)
   Genes: pgsA [WP_086508806_1]

81. Phosphatidylglycerol phosphate phosphatase (n-C18:1), EC 3.1.3.27
   H2O + Phosphatidylglycerophosphate (dioctadec-11-enoyl, n-C18:1) → Phosphatidylglycerol (dioctadec-11-enoyl, n-C18:1) + Phosphate  (cytosol)
   Genes: C4S71_RS04205 [WP_010627176_1]

82. Phosphatidylserine syntase (n-C18:1), EC 2.7.8.8
   CDP-1,2-dioctadec-11-enoylglycerol + L-Serine → CMP + H+ + Phosphatidylserine (dioctadec-11-enoyl, n-C18:1)  (cytosol)
   Genes: WP_086511937.1

83. Phosphatidylserine decarboxylase (n-C18:1), EC 4.1.1.65
   H+ + Phosphatidylserine (dioctadec-11-enoyl, n-C18:1) → CO2 + Phosphatidylethanolamine (dioctadec-11-enoyl, n-C18:1)  (cytosol)
   Genes: WP_086512012.1

84. Phosphatidate phosphatase (n-C18:1)
   H2O + 1,2-dioctadec-11-enoyl-sn-glycerol 3-phosphate → 1,2-Diacyl-sn-glycerol (dioctadec-11-enoyl, n-C18:1) + Phosphate  (cytosol)

85. Diacylglycerol kinase (n-C18:1)
   1,2-Diacyl-sn-glycerol (dioctadec-11-enoyl, n-C18:1) + ATP → ADP + H+ + 1,2-dioctadec-11-enoyl-sn-glycerol 3-phosphate  (cytosol)
   Genes: WP_086508189.1 or C4S71_RS15775 [WP_086508626_1]

86. Acylphosphatase (C18:1)
   H2O + Octadecanoyl-phosphate (n-C18:1) → 2 H+ + Octadecenoate (n-C18:1) + Phosphate  (cytosol)
   Genes: yccX [WP_010628628_1]

87. 2-acyl-glycerophospho-ethanolamine acyltransferase (n-C18:1)
   2-Acyl-sn-glycero-3-phosphoethanolamine (n-C18:1) + ATP + Octadecenoate (n-C18:1) → AMP + Phosphatidylethanolamine (dioctadec-11-enoyl, n-C18:1) + Diphosphate  (cytosol)
   Genes: C4S71_RS20445 [WP_086508972_1]

88. 2-acyl-glycerophospho-glycerol acyltransferase (n-C18:1)
   2-Acyl-sn-glycero-3-phosphoglycerol (n-C18:1) + ATP + Octadecenoate (n-C18:1) → AMP + Phosphatidylglycerol (dioctadec-11-enoyl, n-C18:1) + Diphosphate  (cytosol)
   Genes: C4S71_RS20445 [WP_086508972_1]

89. Diacylglycerol kinase (n-C16:0), EC 2.7.1.107
   1,2-Diacyl-sn-glycerol (dihexadecanoyl, n-C16:0) + ATP → ADP + H+ + 1,2-dihexadecanoyl-sn-glycerol 3-phosphate  (cytosol)
   Genes: WP_086508189.1 or C4S71_RS15775 [WP_086508626_1]

90. Glycerophosphodiester phosphodiesterase (Glycerophosphocholine), EC 3.1.4.46
   Sn-Glycero-3-phosphocholine + H2O → Choline + Glycerol 3-phosphate + H+  (periplasm)
   Genes: WP_086511249.1

91. Glycerophosphodiester phosphodiesterase (Glycerophosphoserine), EC 3.1.4.46
   Glycerophosphoserine + H2O → Glycerol 3-phosphate + H+ + L-Serine  (periplasm)
   Genes: WP_086511249.1

92. Glycerophosphodiester phosphodiesterase (Glycerophosphoinositol), EC 3.1.4.44
   Sn-Glycero-3-phospho-1-inositol + H2O → Glycerol 3-phosphate + H+ + Myo-Inositol  (periplasm)
   Genes: WP_086511249.1

93. Lysophospholipase L2 (2-acylglycerophosphoethanolamine, n-C16:0), EC 3.1.1.5
   2-Acyl-sn-glycero-3-phosphoethanolamine (n-C16:0) + H2O → Sn-Glycero-3-phosphoethanolamine + H+ + Hexadecanoate (n-C16:0)  (cytosol)
   Genes: WP_086508454.1

Subsystem: Glycerophospholipid metabolism